Organism: Paraburkholderia sediminicola. Proteins placed by automatic annotation (unreviewed entries).

Member: ribonucleoside-diphosphate reductase (EC 1.17.4.1). Genes: nrdB (LMG24238_07045, A0A6J5CQQ7), LMG24238_07044 (A0A6J5CTG3)
  a 2'-deoxyribonucleoside 5'-diphosphate + [thioredoxin]-disulfide + H2O = a ribonucleoside 5'-diphosphate + [thioredoxin]-dithiol [RHEA:23252]

Pathway: DNA replication (genetic information processing) in Paraburkholderia sediminicola.
